(R)-pantothenate biosynthesis in Acidiferrobacter thiooxydans

Class: Cofactor biosynthesis. Proteins placed by automatic annotation (unreviewed entries).

Sub-pathway: (R)-pantoate from 3-methyl-2-oxobutanoate
Step 1 of 2: 3-methyl-2-oxobutanoate hydroxymethyltransferase (EC 2.1.2.11). Genes: panB (C4900_04625, A0A1C2G0T0)
  (6R)-5,10-methylene-5,6,7,8-tetrahydrofolate + 3-methyl-2-oxobutanoate + H2O = 2-dehydropantoate + (6S)-5,6,7,8-tetrahydrofolate [RHEA:11824]

Sub-pathway: beta-alanine from L-aspartate
Step 1 of 1: aspartate 1-decarboxylase (EC 4.1.1.11). Genes: panD (C4900_04635, A0A1C2G0N2)
  L-aspartate + H(+) = beta-alanine + CO2 [RHEA:19497]

Sub-pathway: (R)-pantothenate from (R)-pantoate and beta-alanine
Step 1 of 1: pantoate--beta-alanine ligase (AMP-forming) (EC 6.3.2.1). Genes: panC (C4900_04630, A0A1C2G0I8)
  (R)-pantoate + beta-alanine + ATP = (R)-pantothenate + AMP + diphosphate + H(+) [RHEA:10912]
